Pathway: mRNA surveillance pathway - Ceratina calcarata (carpenter bee)
KEGG pathway ccal03015
Organism: Ceratina calcarata (carpenter bee) (Eukaryotes > Animals > Insects > Hymenoptera)
The steps and any description are KEGG's general ones. This genome's genes are matched to them by orthology.
Class: Genetic Information Processing > Translation

[Interactions and regulation (reference wiring, genes placed by orthology)]
  Cbp80 binds Cbp20 and Upf1.
  Cpsf5 binds Cpsf6.
  cbc binds Pcf11.
  The complex of Fip1 + Cpsf73 + CPSF2 + CPSF1 + Clp binds the complex of Wdr33 + Wdr82 + 108622678 [PPP1C]/108624501 [PPP1C] + Ssu72.
  108622420 [NXF]/108623084 [NXF]/108631188 [NXF] binds Nxt1.
  Sym binds the complex of CstF50 + CstF64 + su(f).
  msi/Rbp6/Hrb27C binds pAbp.
  eRF1 binds the complex of Upf1 + Upf2 + Upf3.
  The complex of Upf1 + Upf2 + Upf3 binds eRF3.
  eRF3 binds pAbp.
  nonC binds mts group (mts, tws, wdb, Pp2A-29B, 108623272 [PPP2R3], 108632188 [PPP2R3], 108628278 [PPP2R5]) and 108625383 [SMG7].
  nonC activates Upf1 by phosphorylation and binding.
  108625383 [SMG7] binds Smg5 and Upf1.
  Smg5 binds Upf1.
  mts group binds Smg5 and 108623467 [SMG6].
  108623467 [SMG6] binds Upf1.
  HBS1 binds 108628728 [PELO].

[Genes]
  Cbp80 (108623988): nuclear cap-binding protein subunit 1 [K12882]
  Cbp20 (108624539): nuclear cap-binding protein subunit 2 [K12883]
  Upf3 (108622976): regulator of nonsense transcripts 3A isoform X1 [K14328]
  tsu (108621916): RNA-binding protein 8A [K12876]
  mago (108625266): protein mago nashi homolog [K12877]
  btz (108623712): protein CASC3-like isoform X1 [K14323]
  108631039: eukaryotic initiation factor 4A-III [K13025; EC 5.6.2.7]
  Bin1 (108632660): histone deacetylase complex subunit SAP18 [K14324]
  Pnn (108632182): pinin isoform X1 [K13114]
  Acn (108628603): apoptotic chromatin condensation inducer in the nucleus isoform X1 [K12875]
  108622998: RNA-binding protein with serine-rich domain 1-B-like isoform X1 [K14325]
  Ref1 (108631713): THO complex subunit 4 isoform X1 [K12881]
  Dbp80 (108633154): DEAD-box helicase Dbp80 [K18655; EC 5.6.2.7]
  Gle1 (108628781): nucleoporin GLE1 [K18723]
  108622420: nuclear RNA export factor 1-like [K14284]
  108623084: nuclear RNA export factor 1-like isoform X2 [K14284]
  108631188: nuclear RNA export factor 1-like [K14284]
  Nxt1 (108623752): NTF2-related export protein [K14285]
  Hel25E (108630676): ATP-dependent RNA helicase WM6 [K12812; EC 5.6.2.7]
  Pym (108626485): partner of Y14 and mago [K14294]
  Srrm1 (108627237): serine/arginine repetitive matrix protein 1 isoform X1 [K13171]
  mRNA-cap (108622917): mRNA-capping enzyme [K13917; EC 2.7.7.50, 3.6.1.74]
  Rnmt (108626154): mRNA cap guanine-N7 methyltransferase [K00565; EC 2.1.1.56]
  108623049: RNA-binding protein cabeza-like [K13098]
  TBPH (108625742): uncharacterized protein LOC108625742 isoform X1 [K23600]
  113464434: TAR DNA-binding protein 43-like [K23600]
  Pabp2 (108632391): polyadenylate-binding protein 2-B-like isoform X1 [K14396]
  Cpsf5 (108628072): cleavage and polyadenylation specificity factor subunit 5 isoform X2 [K14397]
  Cpsf6 (108625072): cleavage and polyadenylation specificity factor subunit CG7185 isoform X1 [K14398]
  hrg (108622434): poly(A) polymerase type 3 isoform X1 [K14376; EC 2.7.7.19]
  cbc (108623335): protein CLP1 homolog isoform X1 [K14399; EC 2.7.1.78]
  Pcf11 (108632624): uncharacterized protein LOC108632624 isoform X1 [K14400]
  CPSF1 (108623119): cleavage and polyadenylation specificity factor subunit 1 [K14401]
  CPSF2 (108622183): probable cleavage and polyadenylation specificity factor subunit 2 isoform X1 [K14402]
  Cpsf73 (108629027): cleavage and polyadenylation specificity factor 73 [K14403; EC 3.1.27.-]
  Clp (108622398): cleavage and polyadenylation specificity factor subunit 4 [K14404]
  Fip1 (108627243): pre-mRNA 3'-end-processing factor FIP1 [K14405]
  Wdr33 (108625064): uncharacterized protein LOC108625064 [K15542]
  Wdr82 (108628213): WD repeat-containing protein 82 [K14962]
  108622678: serine/threonine-protein phosphatase PP1-beta catalytic subunit isoform X1 [K06269; EC 3.1.3.16]
  108624501: serine/threonine-protein phosphatase alpha-2 isoform [K06269; EC 3.1.3.16]
  Ssu72 (108631594): RNA polymerase II subunit [K15544; EC 3.1.3.16]
  CstF50 (108632546): cleavage stimulation factor subunit 1 [K14406]
  CstF64 (108623419): cleavage stimulation factor subunit 2 [K14407]
  su(f) (108630498): LOW QUALITY PROTEIN: protein suppressor of forked [K14408]
  Sym (108622800): symplekin [K06100]
  msi (108626815): RNA-binding protein Musashi homolog 2 isoform X1 [K14411]
  Rbp6 (108632614): RNA-binding protein Musashi homolog Rbp6 isoform X1 [K14411]
  Hrb27C (108633014): heterogeneous nuclear ribonucleoprotein 27C isoform X1 [K14411]
  pAbp (108626229): polyadenylate-binding protein 1 [K13126]
  eRF1 (108629466): eukaryotic peptide chain release factor subunit 1 isoform X1 [K03265]
  eRF3 (108632691): eukaryotic peptide chain release factor GTP-binding subunit ERF3A isoform X1 [K03267]
  Upf1 (108631268): regulator of nonsense transcripts 1 [K14326; EC 5.6.2.5, 5.6.2.3]
  Upf2 (108630867): regulator of nonsense transcripts 2 [K14327]
  nonC (108627783): serine/threonine-protein kinase SMG1 [K08873; EC 2.7.11.1]
  108625383: protein SMG7-like isoform X1 [K14409]
  Smg5 (108627794): protein SMG5 [K11125]
  108623467: telomerase-binding protein EST1A-like isoform X1 [K11124; EC 3.1.-.-]
  mts (108623154): serine/threonine-protein phosphatase 2A catalytic subunit alpha isoform [K04382; EC 3.1.3.16]
  Pp2A-29B (108631518): serine/threonine-protein phosphatase 2A 65 kDa regulatory subunit [K03456]
  tws (108630622): protein phosphatase PP2A 55 kDa regulatory subunit isoform X1 [K04354]
  108623272: serine/threonine-protein phosphatase 2A regulatory subunit B'' subunit gamma-like [K11583]
  108632188: serine/threonine-protein phosphatase 2A regulatory subunit B'' subunit alpha isoform X1 [K11583]
  wdb (108626784): serine/threonine-protein phosphatase 2A 56 kDa regulatory subunit epsilon isoform-like [K11584]
  108628278: serine/threonine-protein phosphatase 2A 56 kDa regulatory subunit gamma isoform-like isoform X1 [K11584]
  HBS1 (108628478): HBS1-like protein [K14416]
  108628728: protein pelota [K06965]
